A KEGG organism pathway
Organism: Congregicoccus parvus (Prokaryotes > Bacteria > Verrucomicrobiota > Congregicoccus)
Projected from a reference pathway through KEGG orthologs, so not all of it need apply to this organism.
Only part of this genome's gene assignments is listed here.

[Reactions]
- Daidzin => Daidzein. Daidzin + H2O <=> Daidzein + beta-D-Glucose (R13051, EC 3.2.1.21). Catalysed by beta-glucosidase: ASA1KI_37740; beta-glucosidase: ASA1KI_02470.
- Genistin => Genistein. Genistin + H2O <=> Genistein + beta-D-Glucose (R13052, EC 3.2.1.21). Catalysed by beta-glucosidase: ASA1KI_37740; beta-glucosidase: ASA1KI_02470.
- Isoquercitrin => Quercetin. Isoquercitrin + H2O <=> Quercetin + beta-D-Glucose (R13065, EC 3.2.1.21). Catalysed by beta-glucosidase: ASA1KI_37740; beta-glucosidase: ASA1KI_02470.
- Naringenin 7-O-beta-D-glucoside => Naringenin. Naringenin 7-O-beta-D-glucoside + H2O <=> Naringenin + beta-D-Glucose (R13081, EC 3.2.1.21). Catalysed by beta-glucosidase: ASA1KI_37740; beta-glucosidase: ASA1KI_02470.

The pathway described above: Degradation of flavonoids - Congregicoccus parvus
KEGG pathway oba00946
Class: Metabolism > Biosynthesis of other secondary metabolites
